Organism: Prunus mume
Source: PlantRegMap
Method: promoter motif matches that lie in conserved elements or pass the FunTFBS conservation filter

Targets with a functional binding site (FunTFBS) (6):
LOC103320507, LOC103329734, LOC103334225, LOC103336173, LOC103337229, LOC103342266

Targets with a motif in a conserved element (108):
LOC103335339, LOC103334988, LOC103339726, LOC103321129, LOC103343476, LOC103322258, LOC103337277, LOC107880937, LOC103337008, LOC103318585, LOC103337619, LOC103324566, LOC103343686, LOC103320649, LOC103324693, LOC103332474, LOC103340057, LOC103319990, LOC103323701, TRNAF-GAA, LOC103342268, LOC103332798, LOC103324343, LOC103333638, LOC103322430,
LOC103319560, LOC103334790, LOC103334168, LOC107880342, LOC103322031, LOC103318852, LOC103327741, LOC103340355, LOC103342531, LOC103326762, LOC103322065, LOC103326064, LOC103324063, LOC103329619, LOC103319730, LOC103325345, LOC103331480, LOC103323408, LOC103329427, LOC103332458, LOC103320929, LOC103340443, LOC103343375, LOC107880802, LOC103338421,
LOC107881918, LOC103343475, LOC103330474, LOC103319744, LOC103337137, LOC103323624, LOC103342987, LOC103325840, LOC103344699, LOC103339528, LOC103322628, LOC103329105, LOC103322251, LOC103324782, LOC103338951, LOC103319242, LOC103343219, LOC103322863, LOC103332229, LOC103330267, LOC103330396, LOC103333386, LOC103341049, LOC103336781, LOC103321272,
LOC103337768, LOC103322882, LOC103342221, LOC103340402, LOC103324643, LOC103320988, LOC103321723, LOC103328426, LOC103319882, LOC103339112, LOC103332664, LOC103321757, LOC103326624, LOC103339504, LOC107880290, LOC103323103, LOC103321572, LOC103332046, LOC103336984, LOC103318667, LOC107880148, LOC103339287, LOC103341075, LOC103320916, LOC103329893,
LOC103319494, LOC103336721, LOC103339245, LOC103319080, LOC103325383, LOC103333108, LOC103334697, LOC103326873

Regulon: LOC103326067 targets
Product: protein CUP-SHAPED COTYLEDON 2-like
